# Phytohormone action > brassinosteroid > conjugation and degradation > steroid sulphotransferase

Organism: Aquilegia oxysepala
Source: MapMan bin assignment (PLAZA 5.0)

Genes assigned to this bin (1):
- Aqoxy3G03734

Identifier: 11.3.3.1
Parent bin: Phytohormone action > brassinosteroid > conjugation and degradation
